Neuroactive ligand-receptor interaction - Trachemys scripta elegans (red-eared slider)
KEGG pathway tst04080
Organism: Trachemys scripta elegans (red-eared slider) (Eukaryotes > Animals > Reptiles > Testudines)
Derived from the reference map by orthology, which does not show that the pathway is active here.
Class: Environmental Information Processing > Signaling molecules and interaction

## Interactions and regulation (reference wiring, genes placed by orthology)
  Acetylcholine activates CHRM1 group (CHRM1, CHRM2, CHRM3, CHRM4, CHRM5).
  L-Adrenaline/L-Noradrenaline activates ADRA1A group (ADRA1A, ADRA1B, ADRA1D, ADRA2A, ADRA2B, ADRA2C, ADRB1, ADRB2, ADRB3, 117882166 [ADRA2A]).
  Dopamine activates DRD1 group (DRD1, DRD2, DRD3, DRD4, DRD5, 117871598 [DRD5]).
  GHRL activates GHSR/117882907 [GHSR].
  117875811 [KISS1] activates KISS1R/117889284 [KISS1R].
  POMC activates MC2R group (MC2R, MC3R, MC4R, MC5R).
  F2 group (F2, PLG, GZMA, 117867819 [PRSS1_2_3], 117888552 [PRSS1_2_3], 117888980 [PRSS1_2_3], 117889225 [PRSS1_2_3], 117885250 [PRSS1_2_3], 117885258 [PRSS1_2_3], 117888852 [PRSS1_2_3], 117868777 [CTSG], 117869080 [CTSG], 117869107 [CTSG]) activates F2R group (F2R, F2RL1, F2RL2, F2RL3).
  UTS2/UTS2B activates 117887106 [UTS2R] group (117887106 [UTS2R], 117887619 [UTS2R], 117887792 [UTS2R], 117870680 [UTS2R], 117883519 [UTS2R]).
  117878181 [AVP] activates AVPR1A/AVPR1B/117868415 [AVPR2].
  Anandamide/2-Arachidonoylglycerol activates CNR1/CNR2.
  2-Acetyl-1-alkyl-sn-glycero-3-phosphocholine activates PTAFR.
  CALCB group (CALCB, ADM, ADM2, IAPP) activates CALCR/CALCRL.
  CRH/UCN3 activates CRHR1/CRHR2.
  Calcitonin activates CALCR/CALCRL.
  LYPD6/LYPD6B/117868578 [PATE] activates CHRNA1 group (CHRNA1, CHRNA2, CHRNA3, CHRNA4, CHRNA5, CHRNA6, CHRNA7, CHRNA9, CHRNA10, CHRNB1, CHRNB3, CHRNB4, CHRND, CHRNG, 117879444 [CHRNA7], 117870642 [CHRNB2], 117870646 [CHRNB2]).
  N-Acetylaspartylglutamate activates GRIN1 group (GRIN1, GRIN2A, GRIN2B, GRIN2C, GRIN2D, GRIN3A, GRIN3B).
  4-Aminobutanoate activates GABRA1 group (GABRA1, GABRA6, GABRA3, GABRA5, GABRA2, GABRA4, GABRB2, GABRB3, GABRD, GABRG2, GABRG3, GABRG1, GABRP, GABRR3, 117878479 [GABRB], 117883167 [GABRE], 117880279 [GABRP], 117875644 [GABRR], 117875645 [GABRR], 117883390 [GABRQ]).
  Acetylcholine activates CHRNA1 group.
  Serotonin activates HTR1D group (HTR1D, HTR1E, HTR1B, HTR1F, HTR1A, HTR2B, HTR2C, HTR2A, HTR4, HTR5A, HTR6, HTR7, 117884908 [HTR5], 117877548 [HTR7]).
  Histamine activates HRH1 group (HRH1, HRH3, HRH4, 117878218 [HRH2], 117886463 [HRH3]).
  Tyramine/Tryptamine/Octopamine activates TAAR5 group (TAAR5, 117874926 [TAAR], 117875618 [TAAR], 117875619 [TAAR], 117875620 [TAAR], 117875621 [TAAR], 117875623 [TAAR], 117875624 [TAAR], 117875625 [TAAR], 117875626 [TAAR], 117875627 [TAAR], 117875628 [TAAR]).
  MLN activates MLNR.
  NMU/NMS activates NMUR1/NMUR2.
  NPFF/NPVF activates NPFFR1 group (NPFFR1, NPFFR2, 117871608 [NPFFR1], 117872847 [NPFFR1]).
  PMCH activates MCHR1 group (MCHR1, MCHR2, 117887795 [MCHR1], 117871584 [MCHR1], 117884344 [MCHR1], 117883827 [MCHR1]).
  117878518 [GNRH] activates 117869737 [GNRHR]/117870281 [GNRHR]/117870285 [GNRHR].
  TRH activates TRHR/117886608 [TRHR]/117885881 [TRHR].
  117869449 [GIP] activates GIPR.
  GCG/117889000 [GCG] activates 117883489 [GCGR].
  GCG/117889000 [GCG] activates GLP1R/GLP2R.
  ATP/UTP/ADP activates P2RX1 group (P2RX1, P2RX2, P2RX3, P2RX4, P2RX5, P2RX7).
  L-Glutamate activates GRIA1 group (GRIA1, GRIA2, GRIA3, GRIA4, GRIK1, GRIK2, GRIK3, GRIK4, GRID1, GRID2, GRIN1, GRIN2A, GRIN2B, GRIN2C, GRIN2D, GRIN3A, GRIN3B).
  L-Aspartate activates GRIA1 group.
  L-Cysteate activates GRIA1 group.
  L-Homocysteic acid activates GRIA1 group.
  APELA activates APLNR/117888259 [APLNR].
  AGT activates AGTR1/AGTR2.
  APLN activates APLNR/117888259 [APLNR].
  NPY/117869251 [PYY] activates NPY1R group (NPY1R, NPY2R, NPY5R, GPR83, 117882281 [NPY2R], 117880960 [NPY4R], 117872836 [NPY4R], 117882247 [NPY6R], 117883282 [GPR83], 117883345 [GPR83]).
  NPW/NPB activates NPBWR1/NPBWR2.
  NPS activates NPSR1.
  FSHB/CGA activates FSHR.
  TSHB/CGA activates TSHR.
  GPHA2/GPHB5 activates TSHR.
  Melatonin activates GPR50 group (GPR50, MTNR1A, MTNR1B, 117881704 [MTNR1A]).
  1-Acyl-sn-glycerol 3-phosphate activates LPAR4 group (LPAR4, LPAR2, LPAR3, 117867668 [LPAR1]).
  PTH activates PTH1R/PTH2R/117869425 [PTH1R].
  ADCYAP1 activates ADCYAP1R1.
  Glycine activates GLRA1 group (GLRA1, GLRA2, GLRA3, GLRB).
  beta-Alanine activates GLRA1 group.
  Taurine activates GLRA1 group.
  N-Arachidonyldopamine activates TRPV1.
  NMB/GRP activates NMBR/GRPR/BRS3.
  KNG1 activates BDKRB1/BDKRB2.
  C3/117889179 [C3]/117889181 [C3] activates 117884785 [C3AR1].
  Bombesin activates NMBR/GRPR/BRS3.
  NTS activates NTSR1/117880763 [NTSR1].
  POMC group (POMC, PENK, PDYN, PNOC) activates OPRD1 group (OPRD1, OPRK1, OPRM1, OPRL1).
  QRFP activates QRFPR.
  Morphine activates OPRD1 group.
  Endomorphin-1/Endomorphin-2 activates OPRD1 group.
  Prostaglandin D2 activates PTGDR.
  Prostaglandin E2 activates PTGER2/PTGER3/PTGER4.
  Sphingosine 1-phosphate/Sphinganine 1-phosphate activates S1PR1 group (S1PR1, S1PR3, S1PR2, 117868775 [S1PR4], 117868776 [S1PR4], 117888682 [S1PR5]).
  VIP activates VIPR1 group (VIPR1, VIPR2, 117869420 [VIPR1], 117871970 [VIPR1]).
  N-Oleoyldopamine activates TRPV1.
  Anandamide activates TRPV1.
  Porphyrin activates TSPO2/TSPO.
  Palmitoylethanolamide activates TRPV1.
  C5 activates C5AR1.
  CCK activates CCKAR.
  117878345 [OXT] activates OXTR.
  SST/117867766 [CORT] activates SSTR1 group (SSTR1, SSTR2, SSTR3, SSTR4).
  HCRT activates HCRTR2.
  Prostaglandin F2alpha activates PTGFR.
  Prostaglandin I2 activates PTGIR.
  Thromboxane A2 activates TBXA2R.
  AGT activates MAS1/117877400 [MAS1].
  RLN3/INSL5/117879211 [RLN3] activates RXFP1 group (RXFP1, RXFP2, RXFP3, RXFP4, 117882529 [RXFP2], 117869085 [RXFP3], 117884486 [RXFP3]).
  L-Glutamate/L-Aspartate/L-Cysteate activates GRM1 group (GRM1, GRM2, GRM3, GRM4, GRM7, GRM8, 117871231 [GRM5]).
  GH1 activates GHR.
  Cortisol activates NR3C1.
  Triiodothyronine/Thyroxine activates THRB.
  EDN1/EDN2/EDN3 activates EDNRA/EDNRB/117883258 [EDNRB].
  SPX/117870567 [SPX] activates GALR1 group (GALR1, GALR2, GALR3, 117886766 [GALR1]).
  TAC1 activates TACR1.
  TAC1 activates TACR2.
  TAC3 activates TACR3.
  Adenosine activates ADORA1 group (ADORA1, ADORA2A, ADORA2B, ADORA3).
  ATP/UTP/ADP activates P2RY2 group (P2RY2, P2RY1, P2RY4, P2RY6, PUSL1, LPAR6, LPAR4, GPR35, P2RY14, P2RY11, P2RY13, 117867190 [P2RY2], 117875764 [P2RY1], 117886134 [P2RY1], 117883236 [P2RY10], 117883237 [P2RY10], 117882912 [CXCR8], 117883028 [CXCR8], 117870421 [P2RY8], 117870443 [P2RY8]).
  Leukotriene C4/Leukotriene D4/Leukotriene E4 activates CYSLTR1/CYSLTR2.
  4-Aminobutanoate activates GABBR2/GPR156.
  PRL activates PRLR.
  Progesterone activates PGRMC1/PGRMC2.
  Progesterone activates PAQR6/PAQR9.
  Progesterone activates the complex of PGRMC1/PGRMC2 + TMEM97.

## Genes
  CHRM1 (117880961): muscarinic acetylcholine receptor M1 [K04129]
  CHRM2 (117881928): muscarinic acetylcholine receptor M2 [K04130]
  CHRM3 (117874678): muscarinic acetylcholine receptor M3 [K04131]
  CHRM4 (117877220): muscarinic acetylcholine receptor M4 [K04132]
  CHRM5 (117876693): muscarinic acetylcholine receptor M5 [K04133]
  ADRA1A (117872938): alpha-1A adrenergic receptor [K04135]
  ADRA1B (117882265): alpha-1B adrenergic receptor [K04136]
  ADRA1D (117878384): alpha-1D adrenergic receptor [K04137]
  ADRA2A (117880948): alpha-2A adrenergic receptor [K04138]
  117882166: alpha-2Db adrenergic receptor-like [K04138]
  ADRA2B (117872881): alpha-2B adrenergic receptor [K04139]
  ADRA2C (117878158): alpha-2C adrenergic receptor [K04140]
  ADRB1 (117880854): LOW QUALITY PROTEIN: beta-1 adrenergic receptor [K04141]
  ADRB2 (117881189): beta-2 adrenergic receptor isoform X1 [K04142]
  ADRB3 (117873011): beta-3 adrenergic receptor [K04143]
  DRD1 (117882216): D(1A) dopamine receptor [K04144]
  DRD2 (117868669): D(2) dopamine receptor [K04145]
  DRD3 (117871033): D(3) dopamine receptor [K04146]
  DRD4 (117876638): D(4) dopamine receptor [K04147]
  117871598: D(1) dopamine receptor-like [K05840]
  DRD5 (117878125): LOW QUALITY PROTEIN: D(1B) dopamine receptor [K05840]
  HRH1 (117880412): histamine H1 receptor [K04149]
  117878218: octopamine receptor-like [K04150]
  117886463: histamine H3 receptor-like [K04151]
  HRH3 (117885960): histamine H3 receptor [K04151]
  HRH4 (117873425): histamine H4 receptor [K04151]
  HTR1D (117868339): LOW QUALITY PROTEIN: 5-hydroxytryptamine receptor 1D [K04153]
  HTR1E (117875127): 5-hydroxytryptamine receptor 1E [K04153]
  HTR1B (117875164): 5-hydroxytryptamine receptor 1B [K04153]
  HTR1F (117888610): 5-hydroxytryptamine receptor 1F [K04153]
  HTR1A (117879601): 5-hydroxytryptamine receptor 1A [K04153]
  HTR2B (117882549): 5-hydroxytryptamine receptor 2B [K04157]
  HTR2C (117883381): 5-hydroxytryptamine receptor 2C [K04157]
  HTR2A (117871666): 5-hydroxytryptamine receptor 2A [K04157]
  HTR4 (117881943): 5-hydroxytryptamine receptor 4 isoform X1 [K04160]
  HTR5A (117872031): 5-hydroxytryptamine receptor 5A [K04161]
  117884908: 5-hydroxytryptamine receptor 5A-like [K04161]
  HTR6 (117867956): 5-hydroxytryptamine receptor 6 [K04162]
  HTR7 (117880764): 5-hydroxytryptamine receptor 7 isoform X1 [K04163]
  117877548: 5-hydroxytryptamine receptor 7-like [K04163]
  117874926: trace amine-associated receptor 1-like [K05051]
  117875618: trace amine-associated receptor 2-like [K05051]
  117875619: trace amine-associated receptor 2-like [K05051]
  117875620: trace amine-associated receptor 4-like [K05051]
  117875621: trace amine-associated receptor 4-like [K05051]
  TAAR5 (117875622): trace amine-associated receptor 5 [K05051]
  117875623: trace amine-associated receptor 9-like [K05051]
  117875624: trace amine-associated receptor 9-like [K05051]
  117875625: trace amine-associated receptor 7a-like [K05051]
  117875626: trace amine-associated receptor 7a-like [K05051]
  117875627: trace amine-associated receptor 7a-like [K05051]
  117875628: trace amine-associated receptor 7a-like [K05051]
  AGT (117874731): angiotensinogen [K09821]
  AGTR1 (117882895): type-1 angiotensin II receptor [K04166]
  AGTR2 (117883244): type-2 angiotensin II receptor [K04167]
  APLN (117882869): apelin [K05225]
  APELA (117877880): apelin receptor early endogenous ligand [K25355]
  APLNR (117875740): apelin receptor [K04174]
  117888259: apelin receptor A-like [K04174]
  NMB (117884367): neuromedin-B [K05223]
  GRP (117879168): gastrin-releasing peptide isoform X1 [K05224]
  NMBR (117875612): neuromedin-B receptor [K04168]
  GRPR (117871249): gastrin-releasing peptide receptor [K04169]
  BRS3 (117883307): bombesin receptor subtype-3 [K04170]
  KNG1 (117882638): kininogen-1 [K03898]
  BDKRB1 (117876113): LOW QUALITY PROTEIN: B1 bradykinin receptor [K03915]
  BDKRB2 (117877243): B2 bradykinin receptor [K03916]
  117889179: A.superbus venom factor 1-like isoform X1 [K03990]
  C3 (117889180): complement C3 [K03990]
  117889181: complement C3-like [K03990]
  117884785: LOW QUALITY PROTEIN: C3a anaphylatoxin chemotactic receptor-like [K04009]
  C5 (117889373): complement C5 isoform X1 [K03994]
  C5AR1 (117888880): C5a anaphylatoxin chemotactic receptor 1 [K04010]
  CCK (117872504): cholecystokinin isoform X1 [K05226]
  CCKAR (117878298): cholecystokinin receptor type A [K04194]
  EDN1 (117873207): endothelin-1 [K16366]
  EDN2 (117868402): endothelin-2 [K16367]
  EDN3 (117886319): endothelin-3 [K05227]
  EDNRA (117877939): endothelin-1 receptor [K04197]
  EDNRB (117870872): endothelin receptor type B [K04198]
  117883258: endothelin receptor type B-like isoform X1 [K04198]
  117870567: spexin-like [K25694]
  SPX (117883444): spexin [K25694]
  117886766: galanin receptor type 1-like [K04230]
  GALR1 (117871629): galanin receptor type 1 [K04230]
  GALR2 (117886891): galanin receptor type 2 [K04231]
  GALR3 (117880604): galanin receptor type 3 isoform X1 [K04232]
  GHRL (117880305): appetite-regulating hormone isoform X1 [K05254]
  117882907: growth hormone secretagogue receptor type 1-like [K04284]
  GHSR (117882995): growth hormone secretagogue receptor type 1 [K04284]
  117875811: metastasis-suppressor KiSS-1-like isoform X1 [K23140]
  KISS1R (117869102): kiSS-1 receptor [K08374]
  117889284: G-protein coupled receptor 54-like [K08374]
  POMC (117874072): pro-opiomelanocortin [K05228]
  MC2R (117873318): adrenocorticotropic hormone receptor [K04200]
  MC3R (117885935): melanocortin receptor 3 [K04201]
  MC4R (117873064): melanocortin receptor 4 [K04202]
  MC5R (117873321): melanocortin receptor 5 [K04203]
  MLN (117875905): promotilin isoform X1 [K05265]
  MLNR (117880974): motilin receptor [K05266]
  NMU (117878528): neuromedin-U isoform X1 [K05249]
  NMS (117879338): neuromedin-S [K25690]
  NMUR1 (117883017): neuromedin-U receptor 1 [K05052]
  NMUR2 (117881947): neuromedin-U receptor 2 [K05053]
  NPFF (117888867): pro-FMRFamide-related neuropeptide FF [K05247]
  NPVF (117871546): pro-FMRFamide-related neuropeptide VF [K25692]
  NPFFR1 (117881012): neuropeptide FF receptor 1 [K04240]
  117871608: LOW QUALITY PROTEIN: neuropeptide FF receptor 1-like [K04240]
  117872847: neuropeptide FF receptor 1-like [K04240]
  NPFFR2 (117878081): neuropeptide FF receptor 2 [K08375]
  NPS (117880757): neuropeptide S [K25691]
  NPSR1 (117872561): neuropeptide S receptor [K08376]
  NPY (117872312): pro-neuropeptide Y [K05232]
  117869251: peptide YY-like [K05233]
  NPY1R (117878501): neuropeptide Y receptor type 1 [K04204]
  117882281: neuropeptide Y receptor type 2-like [K04205]
  NPY2R (117878561): neuropeptide Y receptor type 2 [K04205]
  117880960: neuropeptide Y receptor type 4-2-like [K04206]
  117872836: neuropeptide Y receptor type 1-like [K04206]
  NPY5R (117878534): neuropeptide Y receptor type 5 [K04207]
  117882247: neuropeptide Y receptor type 6-like [K04208]
  117883282: probable G-protein coupled receptor 83 isoform X1 [K04210]
  117883345: probable G-protein coupled receptor 83 [K04210]
  GPR83 (117871209): probable G-protein coupled receptor 83 [K04210]
  NPW (117884284): neuropeptide W [K23141]
  NPB (117887777): neuropeptide B [K05267]
  NPBWR1 (117871646): neuropeptides B/W receptor type 1 [K05268]
  NPBWR2 (117886330): neuropeptides B/W receptor type 2 [K08377]
  NTS (117878249): neurotensin/neuromedin N [K05235]
  117880763: neurotensin receptor type 1-like [K04211]
  NTSR1 (117886248): neurotensin receptor type 1 [K04211]
  PENK (117873504): proenkephalin-A isoform X1 [K18832]
  PDYN (117886012): proenkephalin-B isoform X1 [K15840]
  PNOC (117874071): prepronociceptin [K25696]
  OPRD1 (117868435): delta-type opioid receptor [K04213]
  OPRK1 (117873484): kappa-type opioid receptor [K04214]
  OPRM1 (117874820): mu-type opioid receptor [K04215]
  OPRL1 (117886216): nociceptin receptor [K04216]
  QRFP (117889353): orexigenic neuropeptide QRFP [K25693]
  QRFPR (117878590): pyroglutamylated RF-amide peptide receptor [K08378]
  HCRT (117870580): orexin [K05246]
  HCRTR2 (117875652): orexin receptor type 2 [K04239]
  117878345: neurophysin 1 [K05243]
  OXTR (117879724): oxytocin receptor [K04229]
  SST (117882966): somatostatin [K05237]
  117867766: somatostatin-2-like [K05238]
  SSTR1 (117876808): somatostatin receptor type 1 [K04217]
  SSTR2 (117887702): somatostatin receptor type 2 [K04218]
  SSTR3 (117870687): somatostatin receptor type 3 [K04219]
  SSTR4 (117874197): somatostatin receptor type 4 [K04220]
  TAC1 (117872240): protachykinin-1 isoform X1 [K05239]
  TACR1 (117872896): substance-P receptor [K04222]
  TACR2 (117880569): LOW QUALITY PROTEIN: substance-K receptor [K04223]
  TAC3 (117888786): tachykinin-3 [K05240]
  TACR3 (117878316): neuromedin-K receptor [K04224]
  UTS2 (117868041): LOW QUALITY PROTEIN: urotensin-2 [K05248]
  UTS2B (117883126): urotensin-2B [K24267]
  117887106: urotensin-2 receptor-like [K04241]
  117887619: urotensin-2 receptor-like [K04241]
  117887792: urotensin-2 receptor-like [K04241]
  117870680: urotensin-2 receptor-like [K04241]
  117883519: urotensin-2 receptor-like [K04241]
  117878181: vasotocin-neurophysin VT-like [K05242]
  AVPR1A (117868621): vasopressin V1a receptor [K04226]
  AVPR1B (117876744): vasopressin V1b receptor [K04227]
  117868415: arg8-vasotocin receptor-like [K04228]
  F2 (117876933): prothrombin isoform X1 [K01313; EC 3.4.21.5]
  117868777: duodenase-1-like [K01319; EC 3.4.21.20]
  117869080: cathepsin G-like [K01319; EC 3.4.21.20]
  117869107: granzyme G-like isoform X1 [K01319; EC 3.4.21.20]
  GZMA (117879182): granzyme A [K01352; EC 3.4.21.78]
  PLG (117874784): plasminogen [K01315; EC 3.4.21.7]
  117867819: trypsin-3-like isoform X1 [K01312; EC 3.4.21.4]
  117888552: trypsin-like [K01312; EC 3.4.21.4]
  117888980: trypsin-2-like [K01312; EC 3.4.21.4]
  117889225: anionic trypsin-1-like [K01312; EC 3.4.21.4]
  117885250: trypsin I-P38-like [K01312; EC 3.4.21.4]
  117885258: anionic trypsin-like [K01312; EC 3.4.21.4]
  117888852: trypsin-like [K01312; EC 3.4.21.4]
  F2R (117879447): proteinase-activated receptor 1 [K03914]
  F2RL1 (117879452): proteinase-activated receptor 2 [K04234]
  F2RL2 (117879448): proteinase-activated receptor 3 [K04235]
  F2RL3 (117868756): proteinase-activated receptor 4 [K04236]
  PRLHR (117880589): LOW QUALITY PROTEIN: prolactin-releasing peptide receptor [K04314]
  117877168: prolactin-releasing peptide receptor-like [K04314]
  117873010: prolactin-releasing peptide receptor-like [K04314]
  117879733: prolactin-releasing peptide receptor-like [K04314]
  PMCH (117881475): pro-MCH isoform X1 [K05229]
  117887795: melanin-concentrating hormone receptor 1-like [K04320]
  MCHR1 (117870539): LOW QUALITY PROTEIN: melanin-concentrating hormone receptor 1 [K04320]
  117871584: melanin-concentrating hormone receptor 2-like [K04320]
  117884344: melanin-concentrating hormone receptor 1-like [K04320]
  117883827: melanin-concentrating hormone receptor 1-like [K04320]
  MCHR2 (117875641): melanin-concentrating hormone receptor 2 [K05054]
  FSHB (117876895): follitropin subunit beta [K05250]
  CGA (117875648): glycoprotein hormones alpha chain [K08522]
  FSHR (117874340): follicle-stimulating hormone receptor isoform X1 [K04247]
  TSHB (117875728): thyrotropin subunit beta isoform X1 [K05251]
  GPHA2 (117880016): glycoprotein hormone alpha-2 [K25483]
  GPHB5 (117875758): glycoprotein hormone beta-5 [K25484]
  TSHR (117876481): thyrotropin receptor [K04249]
  PTGDR (117877054): prostaglandin D2 receptor isoform X1 [K04332]
  PTGER2 (117877094): prostaglandin E2 receptor EP2 subtype [K04259]
  PTGER3 (117882004): prostaglandin E2 receptor EP3 subtype [K04260]
  PTGER4 (117878894): prostaglandin E2 receptor EP4 subtype [K04261]
  PTGFR (117881768): prostaglandin F2-alpha receptor [K04262]
  PTGIR (117889282): prostacyclin receptor [K04263]
  TBXA2R (117869096): thromboxane A2 receptor [K04264]
  ADORA1 (117875953): adenosine receptor A1 [K04265]
  ADORA2A (117888153): adenosine receptor A2a [K04266]
  ADORA2B (117867365): adenosine receptor A2b [K04267]
  ADORA3 (117876455): adenosine receptor A3 [K04268]
  P2RY2 (117871314): P2Y purinoceptor 2 [K04269]
  117867190: P2Y purinoceptor 2-like [K04269]
  117875764: P2Y purinoceptor 1-like [K04270]
  P2RY1 (117883265): P2Y purinoceptor 1 [K04270]
  117886134: P2Y purinoceptor 1-like [K04270]
  P2RY4 (117882697): P2Y purinoceptor 4 [K04271]
  P2RY6 (117871315): P2Y purinoceptor 6 [K04272]
  PUSL1 (117867952): tRNA pseudouridine synthase-like 1 isoform X1 [K04273]
  LPAR6 (117870968): lysophosphatidic acid receptor 6 [K04273]
  117883236: putative P2Y purinoceptor 10 [K04274]
  117883237: putative P2Y purinoceptor 10 [K04274]
  P2RY14 (117882463): P2Y purinoceptor 14 [K04299]
  117870421: P2Y purinoceptor 8-like [K08386]
  117870443: P2Y purinoceptor 8-like [K08386]
  P2RY11 (117888652): P2Y purinoceptor 11 [K08387]
  P2RY13 (117882461): P2Y purinoceptor 13 [K08388]
  117882912: G-protein coupled receptor 35-like [K04276]
  GPR35 (117882913): G-protein coupled receptor 35 [K04276]
  117883028: G-protein coupled receptor 35-like [K04276]
  CNR1 (117875116): cannabinoid receptor 1 [K04277]
  CNR2 (117868437): cannabinoid receptor 2 [K04278]
  PTAFR (117868349): platelet-activating factor receptor [K04279]
  117878518: progonadoliberin-2 [K05252]
  117869737: gonadotropin-releasing hormone II receptor-like [K04280]
  117870281: oxytocin receptor-like [K04280]
  117870285: LOW QUALITY PROTEIN: mesoderm posterior protein 1-like [K04280]
  TRH (117881067): thyrotropin releasing hormone [K05253]
  117886608: thyrotropin-releasing hormone receptor-like [K04282]
  TRHR (117871674): thyrotropin-releasing hormone receptor [K04282]
  117885881: thyrotropin-releasing hormone receptor-like [K04282]
  117881704: melatonin receptor type 1A-like [K04285]
  GPR50 (117882885): melatonin-related receptor [K04285]
  MTNR1A (117878350): melatonin receptor type 1A [K04285]
  MTNR1B (117871834): melatonin receptor type 1B [K04286]
  117867668: lysophosphatidic acid receptor 3-like [K04289]
  LPAR2 (117888807): lysophosphatidic acid receptor 2 [K04291]
  LPAR3 (117882068): lysophosphatidic acid receptor 3 [K04294]
  LPAR4 (117882872): lysophosphatidic acid receptor 4 [K04275]
  S1PR1 (117881425): sphingosine 1-phosphate receptor 1 [K04288]
  S1PR2 (117888650): sphingosine 1-phosphate receptor 2 [K04292]
  S1PR3 (117879402): sphingosine 1-phosphate receptor 3 [K04290]
  117868775: sphingosine 1-phosphate receptor 4-like [K04293]
  117868776: sphingosine 1-phosphate receptor 4-like [K04293]
  117888682: sphingosine 1-phosphate receptor 1-like [K04295]
  MAS1 (117875488): LOW QUALITY PROTEIN: proto-oncogene Mas [K04303]
  117877400: mas-related G-protein coupled receptor member H-like [K04303]
  RLN3 (117888383): relaxin-3 [K22000]
  117879211: relaxin-3-like [K22000]
  INSL5 (117882286): insulin-like peptide INSL5 [K22001]
  RXFP1 (117877634): relaxin receptor 1 isoform X1 [K04306]
  RXFP2 (117881377): LOW QUALITY PROTEIN: relaxin receptor 2 [K04307]
  117882529: relaxin receptor 1-like [K04307]
  117869085: relaxin-3 receptor 1-like [K08397]
  117884486: relaxin-3 receptor 1-like [K08397]
  RXFP3 (117878658): relaxin-3 receptor 1 [K08397]
  RXFP4 (117869847): relaxin-3 receptor 2 [K08398]
  CYSLTR1 (117883240): cysteinyl leukotriene receptor 1 [K04322]
  CYSLTR2 (117870972): cysteinyl leukotriene receptor 2 [K04323]
  CALCB (117877253): calcitonin gene-related peptide 2 isoform X1 [K12332]
  ADM (117877181): ADM [K12333]
  ADM2 (117873423): protein ADM2 [K25343]
  IAPP (117870754): islet amyloid polypeptide [K08039]
  CALCR (117871515): calcitonin receptor [K04576]
  CALCRL (117884706): calcitonin gene-related peptide type 1 receptor isoform X1 [K04577]
  CRH (117873539): corticoliberin [K05256]
  UCN3 (117867128): urocortin-3 [K05257]
  CRHR1 (117869294): corticotropin-releasing factor receptor 1 [K04578]
  CRHR2 (117871977): corticotropin-releasing factor receptor 2 isoform X1 [K04579]
  117869449: glucagon-1-like [K05258]
  GIPR (117888734): gastric inhibitory polypeptide receptor [K04580]
  GCG (117884875): glucagon [K05259]
  117889000: exendin-3-like [K05259]
  117883489: glucagon receptor-like [K04583]
  GLP1R (117874475): glucagon-like peptide 1 receptor [K04581]
  GLP2R (117887794): glucagon-like peptide 2 receptor [K04582]
  GHRHR (117873947): growth hormone-releasing hormone receptor [K04584]
  PTH (117875819): parathyroid hormone [K05261]
  PTH1R (117873937): parathyroid hormone/parathyroid hormone-related peptide receptor [K04585]
  117869425: parathyroid hormone/parathyroid hormone-related peptide receptor-like [K04585]
  PTH2R (117885002): parathyroid hormone 2 receptor [K04586]
  ADCYAP1 (117873387): pituitary adenylate cyclase-activating polypeptide isoform X1 [K05262]
  ADCYAP1R1 (117871971): pituitary adenylate cyclase-activating polypeptide type I receptor isoform X1 [K04587]
  SCTR (117885256): secretin receptor [K04588]
  VIP (117874825): VIP peptides isoform X1 [K05264]
  117869420: vasoactive intestinal polypeptide receptor 1-like [K04589]
  VIPR1 (117871952): vasoactive intestinal polypeptide receptor 1 [K04589]
  117871970: LOW QUALITY PROTEIN: vasoactive intestinal polypeptide receptor 1-like [K04589]
  VIPR2 (117872047): vasoactive intestinal polypeptide receptor 2 [K04590]
  GRM1 (117874861): metabotropic glutamate receptor 1 isoform X1 [K04603]
  GRM2 (117880994): metabotropic glutamate receptor 2 [K04605]
  GRM3 (117874851): metabotropic glutamate receptor 3 [K04606]
  GRM4 (117875870): metabotropic glutamate receptor 4 isoform X1 [K04607]
  117871231: metabotropic glutamate receptor 5 isoform X1 [K04604]
  GRM7 (117880311): metabotropic glutamate receptor 7 [K04609]
  GRM8 (117876085): metabotropic glutamate receptor 8 isoform X1 [K04610]
  GABBR2 (117872724): gamma-aminobutyric acid type B receptor subunit 2 [K04615]
  GPR156 (117886594): probable G-protein coupled receptor 156 [K04617]
  PAQR6 (117869538): membrane progestin receptor delta isoform X1 [K26169]
  PAQR9 (117883409): membrane progestin receptor epsilon [K26170]
  GRIN1 (117889463): glutamate receptor ionotropic, NMDA 1 isoform X1 [K05208]
  GRIN2A (117884001): glutamate receptor ionotropic, NMDA 2A [K05209]
  GRIN2B (117879425): glutamate receptor ionotropic, NMDA 2B [K05210]
  GRIN2C (117887723): glutamate receptor ionotropic, NMDA 2C [K05211]
  GRIN2D (117870500): glutamate receptor ionotropic, NMDA 2D [K05212]
  GRIN3A (117879532): glutamate receptor ionotropic, NMDA 3A [K05213]
  GRIN3B (117869115): glutamate receptor ionotropic, NMDA 3B [K05214]
  GABRA1 (117881984): gamma-aminobutyric acid receptor subunit alpha-1 [K05175]
  GABRA6 (117882256): gamma-aminobutyric acid receptor subunit alpha-6 [K05175]
  GABRA3 (117882759): gamma-aminobutyric acid receptor subunit alpha-3 isoform X1 [K05175]
  GABRA5 (117870679): gamma-aminobutyric acid receptor subunit alpha-5 [K05175]
  GABRA2 (117878410): gamma-aminobutyric acid receptor subunit alpha-2 [K05175]
  GABRA4 (117878494): gamma-aminobutyric acid receptor subunit alpha-4 isoform X1 [K05175]
  GABRB2 (117881929): gamma-aminobutyric acid receptor subunit beta-2 isoform X1 [K05181]
  GABRB3 (117870681): gamma-aminobutyric acid receptor subunit beta-3 [K05181]
  117878479: gamma-aminobutyric acid receptor subunit beta-1 [K05181]
  GABRD (117868051): gamma-aminobutyric acid receptor subunit delta isoform X1 [K05184]
  117883167: gamma-aminobutyric acid receptor subunit gamma-4 isoform X1 [K05185]
  GABRG2 (117882184): gamma-aminobutyric acid receptor subunit gamma-2 [K05186]
  GABRG3 (117870678): gamma-aminobutyric acid receptor subunit gamma-3 [K05186]
  GABRG1 (117878424): gamma-aminobutyric acid receptor subunit gamma-1 isoform X1 [K05186]
  117880279: gamma-aminobutyric acid receptor subunit pi-like [K05189]
  GABRP (117881724): gamma-aminobutyric acid receptor subunit pi [K05189]
  117875644: gamma-aminobutyric acid receptor subunit rho-2 [K05190]
  117875645: gamma-aminobutyric acid receptor subunit rho-1 isoform X1 [K05190]
  GABRR3 (117871086): gamma-aminobutyric acid receptor subunit rho-3 isoform X1 [K05190]
  117883390: gamma-aminobutyric acid receptor subunit beta-4 [K05192]
  LYPD6 (117884906): ly6/PLAUR domain-containing protein 6 [K25367]
  LYPD6B (117885276): ly6/PLAUR domain-containing protein 6B [K25368]
  117868578: prostate stem cell antigen-like [K25370]
  CHRNA1 (117885129): acetylcholine receptor subunit alpha isoform X1 [K04803]
  CHRNA2 (117875442): neuronal acetylcholine receptor subunit alpha-2 [K04804]
  CHRNA3 (117884459): neuronal acetylcholine receptor subunit alpha-3 isoform X1 [K04805]
  CHRNA4 (117886165): neuronal acetylcholine receptor subunit alpha-4 isoform X1 [K04806]
  CHRNA5 (117884523): neuronal acetylcholine receptor subunit alpha-5 [K04807]
  CHRNA6 (117879445): neuronal acetylcholine receptor subunit alpha-6 [K04808]
  CHRNA7 (117884309): neuronal acetylcholine receptor subunit alpha-7 [K04809]
  117879444: neuronal acetylcholine receptor subunit alpha-7-like [K04809]
  CHRNA9 (117878113): neuronal acetylcholine receptor subunit alpha-9 [K04810]
  CHRNA10 (117882802): neuronal acetylcholine receptor subunit alpha-10 [K04811]
  CHRNB1 (117869817): acetylcholine receptor subunit beta [K04812]
  117870642: neuronal acetylcholine receptor subunit beta-2 [K04813]
  117870646: neuronal acetylcholine receptor subunit beta-2 [K04813]
  CHRNB3 (117879654): neuronal acetylcholine receptor subunit beta-3 [K04814]
  CHRNB4 (117884509): neuronal acetylcholine receptor subunit beta-4 [K04815]
  CHRND (117882382): acetylcholine receptor subunit delta [K04816]
  CHRNG (117882971): acetylcholine receptor subunit gamma [K04818]
  P2RX1 (117867623): P2X purinoceptor 1 isoform X1 [K05215]
  P2RX2 (117888240): P2X purinoceptor 2 [K05216]
  P2RX3 (117876531): P2X purinoceptor 3 [K05217]
  P2RX4 (117887973): P2X purinoceptor 4 isoform X1 [K05218]
  P2RX5 (117867551): P2X purinoceptor 5 [K05219]
  P2RX7 (117888178): P2X purinoceptor 7 [K05220]
  GRIA1 (117881405): glutamate receptor 1 isoform X1 [K05197]
  GRIA2 (117877562): glutamate receptor 2 isoform X1 [K05198]
  GRIA3 (117883030): glutamate receptor 3 isoform X1 [K05199]
  GRIA4 (117871163): glutamate receptor 4 isoform X1 [K05200]
  GRIK1 (117889397): glutamate receptor ionotropic, kainate 1 isoform X1 [K05201]
  GRIK2 (117875073): glutamate receptor ionotropic, kainate 2 isoform X1 [K05202]
  GRIK3 (117868284): glutamate receptor ionotropic, kainate 3 isoform X1 [K05203]
  GRIK4 (117868477): glutamate receptor ionotropic, kainate 4 isoform X1 [K05204]
  GRID1 (117880727): glutamate receptor ionotropic, delta-1 isoform X1 [K05206]
  GRID2 (117878604): glutamate receptor ionotropic, delta-2 [K05207]
  GLRA1 (117882053): glycine receptor subunit alpha-1 [K05193]
  GLRA2 (117869637): glycine receptor subunit alpha-2 isoform X1 [K05194]
  GLRA3 (117878082): glycine receptor subunit alpha-3 isoform X1 [K05195]
  GLRB (117878090): glycine receptor subunit beta isoform X1 [K05196]
  TRPV1 (117867657): transient receptor potential cation channel subfamily V member 1 [K05222]
  TSPO2 (117875857): translocator protein 2 [K05770, K28974]
  TSPO (117883779): translocator protein [K05770]
  NR3C1 (117882019): glucocorticoid receptor isoform X1 [K05771]
  GH1 (117869418): somatotropin [K05438]
  GHR (117878663): growth hormone receptor isoform X1 [K05080]
  THRB (117872392): thyroid hormone receptor beta isoform X1 [K08362]
  LEPR (117881951): leptin receptor isoform X1 [K05062]
  PRL (117868484): prolactin [K05439]
  PRLR (117879424): prolactin receptor [K05081]
  PGRMC1 (117882594): membrane-associated progesterone receptor component 1 [K17278]
  PGRMC2 (117878071): membrane-associated progesterone receptor component 2 [K17278]
  TMEM97 (117867390): sigma intracellular receptor 2 [K26171]

## Compounds on the reference map, across all species
ATP; ADP; UDP; L-Glutamate; Glycine; L-Aspartate; UTP; beta-Alanine; Adenosine; Taurine; 4-Aminobutanoate; Histamine; Tryptamine; Progesterone; Tyramine; L-Cysteate; L-Noradrenaline; Prostaglandin E2; Prostaglandin F2alpha; 1-Acyl-sn-glycerol 3-phosphate; Prostaglandin D2; Cortisol; Serotonin; L-Adrenaline; Sphinganine 1-phosphate; Prostaglandin I2; Morphine; Melatonin; Thyroxine; Acetylcholine; Leukotriene B4; Leukotriene C4; Thromboxane A2; Triiodothyronine; Dopamine; Octopamine; 2-Acetyl-1-alkyl-sn-glycero-3-phosphocholine; Porphyrin; Leukotriene D4; Leukotriene E4; Sphingosine 1-phosphate; Lipoxin A4; Calcitonin; Anandamide; N-Acetylaspartylglutamate; N-Arachidonyldopamine; N-Oleoyldopamine; 2-Arachidonoylglycerol; Endomorphin-1; Endomorphin-2; Bombesin; L-Homocysteic acid; Palmitoylethanolamide
